MapMan bin: Protein biosynthesis > organellar translation machinery > mitochondrial ribosome biogenesis > large ribosomal subunit proteome > component *(uL14m)
Species: Solanum tuberosum
Database: MapMan bin assignment (Mercator4 v7, UniTato)
Identifier: 17.6.1.2.12
Parent bin: Protein biosynthesis > organellar translation machinery > mitochondrial ribosome biogenesis > large ribosomal subunit proteome

Genes assigned to this bin (2):
- Soltu.DM.01G025210
- Soltu.DM.03G033830
